Pathway: Secondary bile acid biosynthesis - Mycolicibacterium arabiense
KEGG pathway marz00121
Organism: Mycolicibacterium arabiense (Prokaryotes > Bacteria > Actinomycetota > Mycolicibacterium)
Derived from the reference map by orthology, which does not show that the pathway is active here.
Class: Metabolism > Lipid metabolism

The secondary bile acids are derived from the primary bile acids by the enzymatic action of intestinal bacteria through the process of deconjugation and dehydroxylation. The secondary bile acids in humans include deoxycholic acid and lithocholic acid, formed from the 7alpha-dehydroxylation of cholic acid and chenodeoxycholic acid, respectively.

## Genes
- MARA_48920: short-chain dehydrogenase [K00076; EC 1.1.1.159]
- MARA_51280: short-chain dehydrogenase [K00076; EC 1.1.1.159]
